Organism: Oryza barthii

Inferred computationally, by protein orthology, from the curated rice pathway; names of forms and residue numbers follow that pathway's proteins.

Steps (the source gives no order; links and order are inferred where one step's product is used by another):

1. Desaturation of Naringenin
Inputs: naringenin + 2OG + O2
Outputs: apigenin + SUCCA + H2O + CO2
Takes place in: cytosol
Catalysed by: OBART04G00070, flavone synthase activity (EC 1.14.20.5)
Where:
  naringenin = (S)-naringenin
  2OG = 2-oxoglutarate(2-)
  SUCCA = succinate(2-)
Followed by: step 2

2. Conversion of apigenein to luteolin
Inputs: NADPH + apigenin + O2
Outputs: H2O + luteolin + NADP+
Takes place in: cytosol
Followed by: step 3

3. Conversion of luteolin to chrysoeriol
Inputs: luteolin + AdoMet
Outputs: Chrysoeriol + AdoHcy
Takes place in: cytosol
Where:
  AdoMet = S-adenosyl-L-methionine zwitterion
  Chrysoeriol = 4',5,7-trihydroxy-3'-methoxyflavone
  AdoHcy = S-adenosyl-L-homocysteine zwitterion
Followed by: step 4

4. Conversion of chrysoeriol to selgin
Inputs: Chrysoeriol + O2 + NADPH
Outputs: H2O + Selgin + NADP+
Takes place in: cytosol
Catalysed by: OBART10G05550 [endoplasmic reticulum membrane], flavonoid 3'-monooxygenase activity (EC 1.14.14.82)
Where:
  Selgin = 3'-O-methyltricetin
Followed by: step 5

5. Conversion of selgin to tricin
Inputs: Selgin + AdoMet
Outputs: Tricin + AdoHcy
Takes place in: cytosol
Catalysed by: OBART08G03420, obsolete luteolin O-methyltransferase activity (EC 2.1.1.42)
Where:
  Tricin = 3',5'-di-O-methyltricetin

Members (3): OBART04G00070, OBART08G03420, OBART10G05550

These steps make up the pathway: Tricin biosynthesis
Plant Reactome R-OBA-9609573; GO: flavonoid biosynthetic process (GO:0009813)

Part of: Secondary metabolism